MapMan bin: Enzyme classification > EC_3 hydrolases > EC_3.4 hydrolase acting on peptide bond (peptidase)
Species: Sequoiadendron giganteum
Database: MapMan bin assignment (PLAZA 5.0)
Identifier: 50.3.4
Parent bin: Enzyme classification > EC_3 hydrolases

Genes assigned to this bin (37):
SEGI_23664, SEGI_17470, SEGI_37307, SEGI_38583, SEGI_26092, SEGI_06193, SEGI_13363, SEGI_11372, SEGI_23792, SEGI_12485, SEGI_01835, SEGI_09010, SEGI_20060, SEGI_33425, SEGI_15231, SEGI_27591, SEGI_25582, SEGI_27228, SEGI_11398, SEGI_24593, SEGI_23584, SEGI_36589, SEGI_02889, SEGI_18957, SEGI_00894,
SEGI_25930, SEGI_05453, SEGI_26860, SEGI_39019, SEGI_30693, SEGI_00820, SEGI_37453, SEGI_24637, SEGI_10038, SEGI_32102, SEGI_03489, SEGI_35611
